Organism: Zestomonas carbonaria. Proteins placed by automatic annotation (unreviewed entries).

Sub-pathway: UDP-N-acetyl-alpha-D-glucosamine from N-acetyl-alpha-D-glucosamine 1-phosphate
Step 1 of 1: UDP-N-acetylglucosamine diphosphorylase (EC 2.7.7.23); glucosamine-1-phosphate N-acetyltransferase (EC 2.3.1.157). Genes: glmU (PSEWESI4_01379, A0A7U7ELB5)
  N-acetyl-alpha-D-glucosamine 1-phosphate + UTP + H(+) = UDP-N-acetyl-alpha-D-glucosamine + diphosphate [RHEA:13509]
  alpha-D-glucosamine 1-phosphate + acetyl-CoA = N-acetyl-alpha-D-glucosamine 1-phosphate + CoA + H(+) [RHEA:13725]

Pathway: UDP-N-acetyl-alpha-D-glucosamine biosynthesis (nucleotide-sugar biosynthesis) in Zestomonas carbonaria.
